AMP biosynthesis via de novo pathway in Saccharopolyspora hordei

Class: Purine metabolism. Proteins placed by automatic annotation (unreviewed entries).

Sub-pathway: AMP from IMP
Step 1 of 2: adenylosuccinate synthase (EC 6.3.4.4). Genes: purA (HNR68_000855, A0A853ADM0)
  IMP + L-aspartate + GTP = N(6)-(1,2-dicarboxyethyl)-AMP + GDP + phosphate + 2 H(+) [RHEA:15753]
Step 2 of 2: adenylosuccinate lyase (EC 4.3.2.2). Genes: HNR68_000873 (A0A853AIY6)
  N(6)-(1,2-dicarboxyethyl)-AMP = fumarate + AMP [RHEA:16853]
  (2S)-2-[5-amino-1-(5-phospho-beta-D-ribosyl)imidazole-4-carboxamido]succinate = 5-amino-1-(5-phospho-beta-D-ribosyl)imidazole-4-carboxamide + fumarate [RHEA:23920]
